MapMan bin: RNA processing > organelle machinery > RNA modification > C-to-U RNA editing > PPR-type RNA editing factor activities > RNA editing factor (CRR2)
Species: Trifolium pratense
Database: MapMan bin assignment (PLAZA 5.0)
Identifier: 16.11.3.3.4.62
Parent bin: RNA processing > organelle machinery > RNA modification > C-to-U RNA editing > PPR-type RNA editing factor activities

Genes assigned to this bin (1):
- TPR.G23385
